Organism: Polystyrenella longa. Proteins placed by automatic annotation (unreviewed entries).

Sub-pathway: 2-hydroxy-3-oxobutyl phosphate from D-ribulose 5-phosphate
Step 1 of 1: 3,4-dihydroxy-2-butanone-4-phosphate synthase (EC 4.1.99.12); GTP cyclohydrolase II (EC 3.5.4.25). Genes: ribBA (Pla110_17200, A0A518CL90)
  D-ribulose 5-phosphate = (2S)-2-hydroxy-3-oxobutyl phosphate + formate + H(+) [RHEA:18457]
  GTP + 4 H2O = 2,5-diamino-6-hydroxy-4-(5-phosphoribosylamino)-pyrimidine + formate + 2 phosphate + 3 H(+) [RHEA:23704]

Sub-pathway: 5-amino-6-(D-ribitylamino)uracil from GTP
Step 2 of 4: diaminohydroxyphosphoribosylaminopyrimidine deaminase (EC 3.5.4.26); 5-amino-6-(5-phosphoribosylamino)uracil reductase (EC 1.1.1.193). Genes: ribD (Pla110_46310, A0A518CUI2)
  2,5-diamino-6-hydroxy-4-(5-phosphoribosylamino)-pyrimidine + H2O + H(+) = 5-amino-6-(5-phospho-D-ribosylamino)uracil + NH4(+) [RHEA:21868]
  5-amino-6-(5-phospho-D-ribitylamino)uracil + NADP(+) = 5-amino-6-(5-phospho-D-ribosylamino)uracil + NADPH + H(+) [RHEA:17845]

Sub-pathway: riboflavin from 2-hydroxy-3-oxobutyl phosphate and 5-amino-6-(D-ribitylamino)uracil
Step 1 of 2: 6,7-dimethyl-8-ribityllumazine synthase (EC 2.5.1.78). Genes: ribH (Pla110_32700, A0A518CQM5)
  (2S)-2-hydroxy-3-oxobutyl phosphate + 5-amino-6-(D-ribitylamino)uracil = 6,7-dimethyl-8-(1-D-ribityl)lumazine + phosphate + 2 H2O + H(+) [RHEA:26152]

Pathway: riboflavin biosynthesis (cofactor biosynthesis) in Polystyrenella longa.
